# Terpenoid backbone biosynthesis - Achromobacter seleniivolatilans
KEGG pathway asel00900
Organism: Achromobacter seleniivolatilans (Prokaryotes > Bacteria > Betaproteobacteria > Achromobacter)
Derived from the reference map by orthology, which does not show that the pathway is active here.
Class: Metabolism > Metabolism of terpenoids and polyketides

C5 isoprenoid biosynthesis, non-mevalonate pathway (module M00096, partly present):
1. D-Glyceraldehyde 3-phosphate + Pyruvate <=> 1-Deoxy-D-xylulose 5-phosphate. Pyruvate + D-Glyceraldehyde 3-phosphate <=> 1-Deoxy-D-xylulose 5-phosphate + CO2 (R05636, EC 2.2.1.7). Catalysed by 1-deoxy-D-xylulose-5-phosphate synthase: dxs (RAS12_14050).
2. 1-Deoxy-D-xylulose 5-phosphate => 2-C-Methyl-D-erythritol 4-phosphate. 2-C-Methyl-D-erythritol 4-phosphate + NADP+ <=> 1-Deoxy-D-xylulose 5-phosphate + NADPH + H+ (R05688, EC 1.1.1.267). Catalysed by 1-deoxy-D-xylulose-5-phosphate reductoisomerase: RAS12_09375.
3. 2-C-Methyl-D-erythritol 4-phosphate => 4-(Cytidine 5'-diphospho)-2-C-methyl-D-erythritol. 2-C-Methyl-D-erythritol 4-phosphate + CTP <=> 4-(Cytidine 5'-diphospho)-2-C-methyl-D-erythritol + Diphosphate (R05633, EC 2.7.7.60). Catalysed by 2-C-methyl-D-erythritol 4-phosphate cytidylyltransferase: ispD (RAS12_15630).
4. 4-(Cytidine 5'-diphospho)-2-C-methyl-D-erythritol => 2-Phospho-4-(cytidine 5'-diphospho)-2-C-methyl-D-erythritol. 4-(Cytidine 5'-diphospho)-2-C-methyl-D-erythritol + ATP <=> 2-Phospho-4-(cytidine 5'-diphospho)-2-C-methyl-D-erythritol + ADP (R05634, EC 2.7.1.148). Catalysed by 4-diphosphocytidyl-2-C-methyl-D-erythritol kinase: ispE (RAS12_26535).
5. 2-Phospho-4-(cytidine 5'-diphospho)-2-C-methyl-D-erythritol => 2-C-Methyl-D-erythritol 2,4-cyclodiphosphate. 2-Phospho-4-(cytidine 5'-diphospho)-2-C-methyl-D-erythritol <=> 2-C-Methyl-D-erythritol 2,4-cyclodiphosphate + CMP (R05637, EC 4.6.1.12). Catalysed by 2-C-methyl-D-erythritol 2,4-cyclodiphosphate synthase: ispF (RAS12_15625).
6. 2-C-Methyl-D-erythritol 2,4-cyclodiphosphate => 1-Hydroxy-2-methyl-2-butenyl 4-diphosphate. 2-C-Methyl-D-erythritol 2,4-cyclodiphosphate + 2 Reduced ferredoxin <=> 1-Hydroxy-2-methyl-2-butenyl 4-diphosphate + H2O + 2 Oxidized ferredoxin (R08689, EC 1.17.7.1). Catalysed by (E)-4-hydroxy-3-methylbut-2-enyl-diphosphate synthase: ispG (RAS12_12335). Alternatively: 1-Hydroxy-2-methyl-2-butenyl 4-diphosphate + H2O + Oxidized flavodoxin <=> 2-C-Methyl-D-erythritol 2,4-cyclodiphosphate + Reduced flavodoxin (R10859, EC 1.17.7.3). Catalysed by (E)-4-hydroxy-3-methylbut-2-enyl-diphosphate synthase: ispG.
7. 1-Hydroxy-2-methyl-2-butenyl 4-diphosphate => Isopentenyl diphosphate. 1-Hydroxy-2-methyl-2-butenyl 4-diphosphate + 2 Reduced ferredoxin + 2 H+ <=> Isopentenyl diphosphate + 2 Oxidized ferredoxin + H2O (R05884, EC 1.17.7.4). Catalysed by 4-hydroxy-3-methylbut-2-en-1-yl diphosphate reductase: ispH (RAS12_14270).
8. Isopentenyl diphosphate <=> Dimethylallyl diphosphate. Reaction R01123. No gene is listed for this step.

C10-C20 isoprenoid biosynthesis, bacteria (module M00364, partly present):
1. Dimethylallyl diphosphate + Isopentenyl diphosphate => Geranyl diphosphate. Dimethylallyl diphosphate + Isopentenyl diphosphate <=> Diphosphate + Geranyl diphosphate (R01658, EC 2.5.1.1). Catalysed by farnesyl diphosphate synthase: RAS12_14055.
2. Geranyl diphosphate + Isopentenyl diphosphate => trans,trans-Farnesyl diphosphate. Geranyl diphosphate + Isopentenyl diphosphate <=> Diphosphate + trans,trans-Farnesyl diphosphate (R02003, EC 2.5.1.10). Catalysed by farnesyl diphosphate synthase: RAS12_14055.
3. trans,trans-Farnesyl diphosphate + Isopentenyl diphosphate => Geranylgeranyl diphosphate. Reaction R02061. No gene is listed for this step.

Further reactions:
- Acetyl-CoA <=> Acetoacetyl-CoA. 2 Acetyl-CoA <=> CoA + Acetoacetyl-CoA (R00238, EC 2.3.1.16, 2.3.1.9). Catalysed by acetyl-CoA C-acetyltransferase: RAS12_01180, RAS12_01620, RAS12_04580, RAS12_21195; acetyl-CoA acyltransferase: RAS12_04705, RAS12_24545.
- trans-Anhydromevalonate 5-phosphate => Isopentenyl phosphate. trans-Anhydromevalonate 5-phosphate <=> Isopentenyl phosphate + CO2 (R12895, EC 4.1.1.126). Catalysed by flavin prenyltransferase: RAS12_24895.
- 1-Hydroxy-2-methyl-2-butenyl 4-diphosphate => Dimethylallyl diphosphate. Dimethylallyl diphosphate + 2 Oxidized ferredoxin + H2O <=> 1-Hydroxy-2-methyl-2-butenyl 4-diphosphate + 2 Reduced ferredoxin + 2 H+ (R08210, EC 1.17.7.4). Catalysed by 4-hydroxy-3-methylbut-2-en-1-yl diphosphate reductase: ispH.
- trans,trans-Farnesyl diphosphate => di-trans,poly-cis-Undecaprenyl diphosphate. trans,trans-Farnesyl diphosphate + 8 Isopentenyl diphosphate <=> di-trans,poly-cis-Undecaprenyl diphosphate + 8 Diphosphate (R06447, EC 2.5.1.31). Catalysed by undecaprenyl diphosphate synthase: uppS (RAS12_09385).
- trans,trans-Farnesyl diphosphate => all-trans-Octaprenyl diphosphate. trans,trans-Farnesyl diphosphate + 5 Isopentenyl diphosphate <=> all-trans-Octaprenyl diphosphate + 5 Diphosphate (R09248, EC 2.5.1.90). Catalysed by octaprenyl-diphosphate synthase: ispB (RAS12_23940).
- S-Farnesyl protein => Protein C-terminal S-farnesyl-L-cysteine. S-Farnesyl protein + H2O <=> Protein C-terminal S-farnesyl-L-cysteine + Peptide (R09845, EC 3.4.24.84). Catalysed by STE24 endopeptidase: RAS12_14370.
